# Coenzyme metabolism > chlorophyll metabolism > chlorophyll biosynthesis > Mg-protoporphyrin IX monomethylester cyclase complex

Organism: Aquilegia oxysepala
Source: MapMan bin assignment (PLAZA 5.0)

Coenzyme metabolism > chlorophyll metabolism > chlorophyll biosynthesis > Mg-protoporphyrin IX monomethylester cyclase complex > catalytic component CRD1 (1):
Aqoxy2G00035_Aqoxy2G00036

Coenzyme metabolism > chlorophyll metabolism > chlorophyll biosynthesis > Mg-protoporphyrin IX monomethylester cyclase complex > scaffolding component LCAA (2):
Aqoxy392s001, Aqoxy2G00686

Identifier: 7.13.1.3
Parent bin: Coenzyme metabolism > chlorophyll metabolism > chlorophyll biosynthesis
Child terms with annotated genes: Coenzyme metabolism > chlorophyll metabolism > chlorophyll biosynthesis > Mg-protoporphyrin IX monomethylester cyclase complex > catalytic component CRD1 (1); Coenzyme metabolism > chlorophyll metabolism > chlorophyll biosynthesis > Mg-protoporphyrin IX monomethylester cyclase complex > scaffolding component LCAA (2)
